FAD biosynthesis in Methyloversatilis universalis FAM5

Class: Cofactor biosynthesis. Proteins placed by automatic annotation (unreviewed entries).

Sub-pathway: FAD from FMN
Step 1 of 1: FAD synthase (EC 2.7.7.2); riboflavin kinase (EC 2.7.1.26). Genes: METUNv1_00176 (F5R7G1)
  FMN + ATP + H(+) = FAD + diphosphate [RHEA:17237]
  riboflavin + ATP = FMN + ADP + H(+) [RHEA:14357]
